Regulon: Cucsa.042770 targets (part 1 of 2)
Species: Cucumis sativus
Database: PlantRegMap
Method: promoter scan with the factor's binding motif, no further support

Genes with the motif in their promoter (3999):
Cucsa.001340, Cucsa.001390, Cucsa.001830, Cucsa.002270, Cucsa.002310, Cucsa.002590, Cucsa.002650, Cucsa.002950, Cucsa.002990, Cucsa.003910, Cucsa.004430, Cucsa.004650, Cucsa.004680, Cucsa.004690, Cucsa.004700, Cucsa.005050, Cucsa.005110, Cucsa.005200, Cucsa.005260, Cucsa.005270, Cucsa.005300, Cucsa.005310, Cucsa.005370, Cucsa.005400, Cucsa.005460,
Cucsa.005510, Cucsa.006230, Cucsa.006280, Cucsa.006950, Cucsa.007170, Cucsa.007220, Cucsa.007250, Cucsa.007260, Cucsa.007330, Cucsa.007350, Cucsa.007830, Cucsa.007860, Cucsa.008280, Cucsa.008880, Cucsa.008890, Cucsa.009270, Cucsa.010610, Cucsa.010620, Cucsa.010970, Cucsa.010980, Cucsa.010990, Cucsa.011040, Cucsa.011070, Cucsa.011170, Cucsa.011210,
Cucsa.011380, Cucsa.011400, Cucsa.011490, Cucsa.011510, Cucsa.011570, Cucsa.011680, Cucsa.011720, Cucsa.011800, Cucsa.011960, Cucsa.011970, Cucsa.012030, Cucsa.012060, Cucsa.012070, Cucsa.012080, Cucsa.012200, Cucsa.012220, Cucsa.012440, Cucsa.012480, Cucsa.012620, Cucsa.012670, Cucsa.012680, Cucsa.012730, Cucsa.012910, Cucsa.012950, Cucsa.012980,
Cucsa.013910, Cucsa.013930, Cucsa.013950, Cucsa.013980, Cucsa.014000, Cucsa.014020, Cucsa.014030, Cucsa.014500, Cucsa.014700, Cucsa.016390, Cucsa.016480, Cucsa.016540, Cucsa.016990, Cucsa.017060, Cucsa.017470, Cucsa.017530, Cucsa.017850, Cucsa.017920, Cucsa.018060, Cucsa.018110, Cucsa.018220, Cucsa.018340, Cucsa.019330, Cucsa.019350, Cucsa.019590,
Cucsa.019650, Cucsa.019660, Cucsa.019860, Cucsa.019870, Cucsa.020110, Cucsa.020750, Cucsa.020790, Cucsa.021700, Cucsa.022870, Cucsa.022950, Cucsa.022990, Cucsa.023660, Cucsa.023720, Cucsa.023960, Cucsa.023970, Cucsa.024010, Cucsa.024020, Cucsa.024050, Cucsa.024070, Cucsa.024090, Cucsa.024120, Cucsa.025130, Cucsa.025140, Cucsa.025160, Cucsa.025190,
Cucsa.025290, Cucsa.025370, Cucsa.026260, Cucsa.026480, Cucsa.026590, Cucsa.026830, Cucsa.026860, Cucsa.026870, Cucsa.027620, Cucsa.027780, Cucsa.029450, Cucsa.029510, Cucsa.029540, Cucsa.029900, Cucsa.029910, Cucsa.029950, Cucsa.030390, Cucsa.030590, Cucsa.031210, Cucsa.031230, Cucsa.031310, Cucsa.031390, Cucsa.031500, Cucsa.031560, Cucsa.031720,
Cucsa.031760, Cucsa.031790, Cucsa.031830, Cucsa.031980, Cucsa.032020, Cucsa.032030, Cucsa.032050, Cucsa.032120, Cucsa.032210, Cucsa.032250, Cucsa.032260, Cucsa.032270, Cucsa.032300, Cucsa.032340, Cucsa.032440, Cucsa.032500, Cucsa.032670, Cucsa.032710, Cucsa.032720, Cucsa.032770, Cucsa.032840, Cucsa.033030, Cucsa.033050, Cucsa.033170, Cucsa.033620,
Cucsa.033640, Cucsa.033670, Cucsa.033690, Cucsa.033870, Cucsa.033920, Cucsa.034380, Cucsa.034400, Cucsa.034520, Cucsa.034580, Cucsa.034710, Cucsa.034800, Cucsa.034840, Cucsa.035240, Cucsa.036180, Cucsa.036190, Cucsa.036400, Cucsa.036410, Cucsa.036420, Cucsa.037070, Cucsa.037090, Cucsa.037120, Cucsa.037400, Cucsa.038040, Cucsa.038070, Cucsa.038100,
Cucsa.038500, Cucsa.038540, Cucsa.038560, Cucsa.038810, Cucsa.038880, Cucsa.039090, Cucsa.039500, Cucsa.039510, Cucsa.040110, Cucsa.040350, Cucsa.041500, Cucsa.041520, Cucsa.041600, Cucsa.041640, Cucsa.041660, Cucsa.041720, Cucsa.041740, Cucsa.041830, Cucsa.041850, Cucsa.042080, Cucsa.042090, Cucsa.042100, Cucsa.042170, Cucsa.042210, Cucsa.042300,
Cucsa.042370, Cucsa.042460, Cucsa.042660, Cucsa.042670, Cucsa.042700, Cucsa.042710, Cucsa.042780, Cucsa.042790, Cucsa.043090, Cucsa.043100, Cucsa.043110, Cucsa.043120, Cucsa.043130, Cucsa.043160, Cucsa.043220, Cucsa.043280, Cucsa.043300, Cucsa.043320, Cucsa.043370, Cucsa.043410, Cucsa.043520, Cucsa.043540, Cucsa.043550, Cucsa.043590, Cucsa.043620,
Cucsa.043670, Cucsa.043770, Cucsa.043920, Cucsa.043940, Cucsa.043990, Cucsa.044080, Cucsa.044090, Cucsa.044350, Cucsa.044440, Cucsa.044470, Cucsa.044490, Cucsa.044620, Cucsa.044670, Cucsa.044750, Cucsa.044820, Cucsa.044860, Cucsa.044930, Cucsa.044990, Cucsa.045020, Cucsa.045030, Cucsa.045060, Cucsa.045110, Cucsa.045160, Cucsa.045230, Cucsa.045240,
Cucsa.045270, Cucsa.045300, Cucsa.045310, Cucsa.045440, Cucsa.045450, Cucsa.045460, Cucsa.045520, Cucsa.045630, Cucsa.045650, Cucsa.045660, Cucsa.045670, Cucsa.045690, Cucsa.045730, Cucsa.045950, Cucsa.045960, Cucsa.045970, Cucsa.046000, Cucsa.046030, Cucsa.046120, Cucsa.046130, Cucsa.046140, Cucsa.046260, Cucsa.046270, Cucsa.046290, Cucsa.046410,
Cucsa.046430, Cucsa.046460, Cucsa.046470, Cucsa.046490, Cucsa.046580, Cucsa.046600, Cucsa.046680, Cucsa.046850, Cucsa.046900, Cucsa.046970, Cucsa.046990, Cucsa.047010, Cucsa.047020, Cucsa.047070, Cucsa.047120, Cucsa.047190, Cucsa.047300, Cucsa.047370, Cucsa.047430, Cucsa.047440, Cucsa.047550, Cucsa.047600, Cucsa.047630, Cucsa.047640, Cucsa.047680,
Cucsa.047690, Cucsa.047720.2, Cucsa.047750, Cucsa.047800, Cucsa.047820, Cucsa.047910, Cucsa.047930, Cucsa.048170, Cucsa.048220, Cucsa.048230, Cucsa.048270, Cucsa.048350, Cucsa.048370, Cucsa.048450, Cucsa.048500, Cucsa.048530, Cucsa.048550, Cucsa.048610, Cucsa.048720, Cucsa.048730, Cucsa.048770, Cucsa.048780, Cucsa.048810, Cucsa.048820, Cucsa.048830,
Cucsa.048840, Cucsa.048880, Cucsa.048890, Cucsa.048930, Cucsa.048970, Cucsa.048990, Cucsa.049010, Cucsa.049020, Cucsa.049060, Cucsa.049300, Cucsa.049590, Cucsa.049900, Cucsa.049920, Cucsa.049930, Cucsa.049960, Cucsa.050000, Cucsa.050010, Cucsa.050020, Cucsa.050030, Cucsa.050040, Cucsa.050230, Cucsa.050250, Cucsa.050260, Cucsa.050460, Cucsa.050540,
Cucsa.050820, Cucsa.050900, Cucsa.050960, Cucsa.051040, Cucsa.051080, Cucsa.051120, Cucsa.051660, Cucsa.052580, Cucsa.052670, Cucsa.052700, Cucsa.052720, Cucsa.052750, Cucsa.053270, Cucsa.053340, Cucsa.053440, Cucsa.053470, Cucsa.053500, Cucsa.053640, Cucsa.053650, Cucsa.053670, Cucsa.053940, Cucsa.053970, Cucsa.054180, Cucsa.054190, Cucsa.054220,
Cucsa.054230, Cucsa.054270, Cucsa.054490, Cucsa.054540, Cucsa.054570, Cucsa.054580, Cucsa.055410, Cucsa.055420, Cucsa.055870, Cucsa.055890, Cucsa.055910, Cucsa.055920, Cucsa.055930, Cucsa.055990, Cucsa.056100, Cucsa.056140, Cucsa.056190, Cucsa.056260, Cucsa.056280, Cucsa.057380, Cucsa.057660, Cucsa.057670, Cucsa.057790, Cucsa.057820, Cucsa.057830,
Cucsa.057870, Cucsa.058040, Cucsa.058050, Cucsa.058250, Cucsa.058290, Cucsa.058390, Cucsa.058430, Cucsa.058440, Cucsa.058470, Cucsa.058510, Cucsa.058580, Cucsa.058630, Cucsa.058730, Cucsa.058810, Cucsa.058830, Cucsa.058860, Cucsa.058950, Cucsa.058970, Cucsa.059050, Cucsa.059080, Cucsa.059120, Cucsa.059360, Cucsa.059610, Cucsa.059720, Cucsa.059740,
Cucsa.059750, Cucsa.059770, Cucsa.059880, Cucsa.059890, Cucsa.059970, Cucsa.059980, Cucsa.060030, Cucsa.060050, Cucsa.060070, Cucsa.060080, Cucsa.060530, Cucsa.060560, Cucsa.060590, Cucsa.060630, Cucsa.061570, Cucsa.061580, Cucsa.061590, Cucsa.062050, Cucsa.062060, Cucsa.062070, Cucsa.062320, Cucsa.063160, Cucsa.063640, Cucsa.063670, Cucsa.063780,
Cucsa.064820, Cucsa.065330, Cucsa.065540, Cucsa.065650, Cucsa.065670, Cucsa.065690, Cucsa.065700, Cucsa.065770, Cucsa.065780, Cucsa.065790, Cucsa.065800, Cucsa.065850, Cucsa.065870, Cucsa.065890, Cucsa.065940, Cucsa.066010, Cucsa.066020, Cucsa.066050, Cucsa.066060, Cucsa.066080, Cucsa.066130, Cucsa.066170, Cucsa.066190, Cucsa.066260, Cucsa.066280,
Cucsa.066320, Cucsa.066430, Cucsa.066540, Cucsa.066550, Cucsa.066560, Cucsa.066630, Cucsa.066640, Cucsa.066700, Cucsa.066740, Cucsa.066770, Cucsa.066810, Cucsa.066870, Cucsa.067030, Cucsa.067070, Cucsa.067130, Cucsa.067180, Cucsa.067270, Cucsa.067550, Cucsa.067590, Cucsa.067620, Cucsa.067660, Cucsa.068360, Cucsa.068390, Cucsa.068450, Cucsa.069140,
Cucsa.069210, Cucsa.069370, Cucsa.069380, Cucsa.069440, Cucsa.069480, Cucsa.069720, Cucsa.070440, Cucsa.071060, Cucsa.071690, Cucsa.071710, Cucsa.072150, Cucsa.072610, Cucsa.072620, Cucsa.072770, Cucsa.072830, Cucsa.072880, Cucsa.072960, Cucsa.073120, Cucsa.073370, Cucsa.073770, Cucsa.073980, Cucsa.074180, Cucsa.074230, Cucsa.074320, Cucsa.074360,
Cucsa.074400, Cucsa.074600, Cucsa.074760, Cucsa.074780, Cucsa.074810, Cucsa.075270, Cucsa.075280, Cucsa.075410, Cucsa.075420, Cucsa.075430, Cucsa.075490, Cucsa.075550, Cucsa.075580, Cucsa.075600, Cucsa.075610, Cucsa.075630, Cucsa.075690, Cucsa.075710, Cucsa.075720, Cucsa.075760, Cucsa.075800, Cucsa.075810, Cucsa.075830, Cucsa.075840, Cucsa.075930,
Cucsa.076100, Cucsa.076140, Cucsa.076150, Cucsa.076230, Cucsa.076290, Cucsa.076340, Cucsa.076370, Cucsa.076410, Cucsa.076450, Cucsa.076970, Cucsa.076990, Cucsa.077010, Cucsa.077040, Cucsa.077060, Cucsa.077090, Cucsa.077140, Cucsa.077180, Cucsa.077190, Cucsa.077210, Cucsa.077230, Cucsa.077430, Cucsa.077470, Cucsa.077520, Cucsa.077530, Cucsa.077540,
Cucsa.077550, Cucsa.077600, Cucsa.077640, Cucsa.077690, Cucsa.077890, Cucsa.078060, Cucsa.078140, Cucsa.078170, Cucsa.078210, Cucsa.078220, Cucsa.078260, Cucsa.078400, Cucsa.078410, Cucsa.078420, Cucsa.078480, Cucsa.078520, Cucsa.078640, Cucsa.078760, Cucsa.078770, Cucsa.078790, Cucsa.078800, Cucsa.078820, Cucsa.078890, Cucsa.079010, Cucsa.079030,
Cucsa.079090, Cucsa.079120, Cucsa.079150, Cucsa.079200, Cucsa.079240, Cucsa.079330, Cucsa.079350, Cucsa.079370, Cucsa.079390, Cucsa.079410, Cucsa.079440, Cucsa.079450, Cucsa.079500, Cucsa.079530, Cucsa.079590, Cucsa.079600, Cucsa.079620, Cucsa.079750, Cucsa.079810, Cucsa.079870, Cucsa.079890, Cucsa.079930, Cucsa.081180, Cucsa.081220, Cucsa.081270,
Cucsa.081290, Cucsa.082230, Cucsa.083190, Cucsa.083250, Cucsa.083320, Cucsa.083400, Cucsa.083600, Cucsa.083640, Cucsa.083650, Cucsa.083710, Cucsa.083730, Cucsa.083740, Cucsa.083770, Cucsa.083810, Cucsa.083830, Cucsa.083870, Cucsa.083890, Cucsa.083900, Cucsa.083940, Cucsa.084280, Cucsa.084420, Cucsa.084440, Cucsa.084470, Cucsa.084480, Cucsa.084520,
Cucsa.084550, Cucsa.084590, Cucsa.084650, Cucsa.084660, Cucsa.084740, Cucsa.084780, Cucsa.084840, Cucsa.084920, Cucsa.085220, Cucsa.085240, Cucsa.085280, Cucsa.085300, Cucsa.085680, Cucsa.085710, Cucsa.085720, Cucsa.085730, Cucsa.085740, Cucsa.085810, Cucsa.085870, Cucsa.085920, Cucsa.085960, Cucsa.086070, Cucsa.086290, Cucsa.086340, Cucsa.086650,
Cucsa.086710, Cucsa.086760, Cucsa.086790, Cucsa.086810, Cucsa.086900, Cucsa.086910, Cucsa.086950, Cucsa.086960, Cucsa.087010, Cucsa.087560, Cucsa.087590, Cucsa.087670, Cucsa.087680, Cucsa.087730, Cucsa.087780, Cucsa.087820, Cucsa.087920, Cucsa.087940, Cucsa.087960, Cucsa.088030, Cucsa.088050, Cucsa.088150, Cucsa.088180, Cucsa.088200, Cucsa.088210,
Cucsa.088230, Cucsa.088290, Cucsa.088310, Cucsa.088330, Cucsa.088400, Cucsa.088510, Cucsa.088530, Cucsa.088540, Cucsa.088570, Cucsa.088590, Cucsa.088630, Cucsa.088650, Cucsa.088680, Cucsa.088700, Cucsa.088950, Cucsa.088960, Cucsa.088990, Cucsa.089050, Cucsa.089070, Cucsa.089080, Cucsa.089110, Cucsa.089150, Cucsa.089180, Cucsa.089220, Cucsa.089360,
Cucsa.089370, Cucsa.089470, Cucsa.089490, Cucsa.089530, Cucsa.089660, Cucsa.089730, Cucsa.089770, Cucsa.089780, Cucsa.089790, Cucsa.089920, Cucsa.089980, Cucsa.090080, Cucsa.090130, Cucsa.090150, Cucsa.090330, Cucsa.090590, Cucsa.090600, Cucsa.090610, Cucsa.090790, Cucsa.090850, Cucsa.090930, Cucsa.090970, Cucsa.090980, Cucsa.091010, Cucsa.091030,
Cucsa.091080, Cucsa.091370, Cucsa.091400, Cucsa.091410, Cucsa.091540, Cucsa.091570, Cucsa.091590, Cucsa.091660, Cucsa.091750, Cucsa.091760, Cucsa.091790, Cucsa.091800, Cucsa.091850, Cucsa.092110, Cucsa.092230, Cucsa.092360, Cucsa.092400, Cucsa.092410, Cucsa.092420, Cucsa.092430, Cucsa.092450, Cucsa.092460, Cucsa.092480, Cucsa.092520, Cucsa.092530,
Cucsa.093410, Cucsa.093670, Cucsa.093700, Cucsa.093710, Cucsa.093770, Cucsa.093840, Cucsa.093860, Cucsa.093880, Cucsa.093900, Cucsa.093960, Cucsa.094070, Cucsa.094100, Cucsa.094180, Cucsa.094250, Cucsa.094360, Cucsa.094370, Cucsa.094440, Cucsa.094450, Cucsa.094490, Cucsa.094610, Cucsa.094630, Cucsa.094640, Cucsa.094740, Cucsa.094750, Cucsa.094800,
Cucsa.094920, Cucsa.094940, Cucsa.095030, Cucsa.095070, Cucsa.095090, Cucsa.095110, Cucsa.095120, Cucsa.095140, Cucsa.095150, Cucsa.095230, Cucsa.095260, Cucsa.095300, Cucsa.095430, Cucsa.095490, Cucsa.095510, Cucsa.095560, Cucsa.095590, Cucsa.095600, Cucsa.095630, Cucsa.095640, Cucsa.095700, Cucsa.095740, Cucsa.095790, Cucsa.095800, Cucsa.095860,
Cucsa.095890, Cucsa.096010, Cucsa.096090, Cucsa.096180, Cucsa.096240, Cucsa.096250, Cucsa.096260, Cucsa.096370, Cucsa.096430, Cucsa.096450, Cucsa.096480, Cucsa.096650, Cucsa.096670, Cucsa.096780, Cucsa.096800, Cucsa.096810, Cucsa.096820, Cucsa.096910, Cucsa.096960, Cucsa.096990, Cucsa.097030, Cucsa.097040, Cucsa.097060, Cucsa.097070, Cucsa.097090,
Cucsa.097100, Cucsa.097140, Cucsa.097160, Cucsa.097400, Cucsa.097470, Cucsa.097770, Cucsa.097780, Cucsa.097860, Cucsa.097880, Cucsa.097930, Cucsa.097980, Cucsa.098010, Cucsa.098090, Cucsa.098170, Cucsa.098190, Cucsa.098210, Cucsa.098240, Cucsa.098250, Cucsa.098260, Cucsa.098330, Cucsa.098530, Cucsa.098710, Cucsa.098720, Cucsa.098740, Cucsa.098780,
Cucsa.099120, Cucsa.099260, Cucsa.099290, Cucsa.099310, Cucsa.099370, Cucsa.099590, Cucsa.099600, Cucsa.099690, Cucsa.099760, Cucsa.099780, Cucsa.099900, Cucsa.099910, Cucsa.099950, Cucsa.100060, Cucsa.100110, Cucsa.100140, Cucsa.100220, Cucsa.100270, Cucsa.100320, Cucsa.100350, Cucsa.100410, Cucsa.100450, Cucsa.100470, Cucsa.100480, Cucsa.100930,
Cucsa.100980, Cucsa.101020, Cucsa.101060, Cucsa.101080, Cucsa.101140, Cucsa.101150, Cucsa.101310, Cucsa.101370, Cucsa.101390, Cucsa.101460, Cucsa.101490, Cucsa.101670, Cucsa.101690, Cucsa.101720, Cucsa.101730, Cucsa.101740, Cucsa.101770, Cucsa.101790, Cucsa.101880, Cucsa.101890, Cucsa.101930, Cucsa.101990, Cucsa.102010, Cucsa.102120, Cucsa.102160,
Cucsa.102210, Cucsa.102260, Cucsa.102270, Cucsa.102300, Cucsa.102360, Cucsa.102380, Cucsa.102390, Cucsa.102420, Cucsa.102430, Cucsa.102480, Cucsa.102490, Cucsa.102540, Cucsa.102580, Cucsa.102620, Cucsa.102720, Cucsa.102730, Cucsa.102750, Cucsa.102760, Cucsa.102800, Cucsa.102830, Cucsa.102840, Cucsa.102870, Cucsa.102880, Cucsa.102950, Cucsa.102960,
Cucsa.103040, Cucsa.103050, Cucsa.103060, Cucsa.103150, Cucsa.103220, Cucsa.103300, Cucsa.103320, Cucsa.103350, Cucsa.103370, Cucsa.103400, Cucsa.103410, Cucsa.103540, Cucsa.103580, Cucsa.103600, Cucsa.103610, Cucsa.103620, Cucsa.103650, Cucsa.103670, Cucsa.103860, Cucsa.103940, Cucsa.104020, Cucsa.104040, Cucsa.104170, Cucsa.104190, Cucsa.104200,
Cucsa.104330, Cucsa.104420, Cucsa.104430, Cucsa.104450, Cucsa.104550, Cucsa.104580, Cucsa.104680, Cucsa.104840, Cucsa.104850, Cucsa.104960, Cucsa.104970, Cucsa.105190, Cucsa.105210, Cucsa.105270, Cucsa.105300, Cucsa.105330, Cucsa.105360, Cucsa.105370, Cucsa.105420, Cucsa.105550, Cucsa.105560, Cucsa.105580, Cucsa.105640, Cucsa.105750, Cucsa.105790,
Cucsa.105800, Cucsa.105880, Cucsa.105930, Cucsa.105950, Cucsa.106050, Cucsa.106370, Cucsa.106400, Cucsa.106440, Cucsa.106480, Cucsa.106490, Cucsa.106510, Cucsa.106520, Cucsa.106700, Cucsa.106740, Cucsa.106820, Cucsa.106870, Cucsa.106930, Cucsa.106950, Cucsa.106980, Cucsa.107040, Cucsa.107060, Cucsa.107100, Cucsa.107110, Cucsa.107120, Cucsa.107140,
Cucsa.107160, Cucsa.107230, Cucsa.107330, Cucsa.107380, Cucsa.107410, Cucsa.107620, Cucsa.107720, Cucsa.107780, Cucsa.107800, Cucsa.107850, Cucsa.107940, Cucsa.107960, Cucsa.108010, Cucsa.108060, Cucsa.108110, Cucsa.108280, Cucsa.108380, Cucsa.108420, Cucsa.108430, Cucsa.108490, Cucsa.108500, Cucsa.108520, Cucsa.108580, Cucsa.108590, Cucsa.108600,
Cucsa.108770, Cucsa.108810, Cucsa.108850, Cucsa.109130, Cucsa.109200, Cucsa.109250, Cucsa.109420, Cucsa.109430, Cucsa.109500.1, Cucsa.109520, Cucsa.109570, Cucsa.109640, Cucsa.109650, Cucsa.109660, Cucsa.109680, Cucsa.109740, Cucsa.109860, Cucsa.109870, Cucsa.109930, Cucsa.111140, Cucsa.111150, Cucsa.111160, Cucsa.111170, Cucsa.111220, Cucsa.111440,
Cucsa.111480, Cucsa.111580, Cucsa.111710, Cucsa.111720, Cucsa.111730, Cucsa.111760, Cucsa.111790, Cucsa.111800, Cucsa.112060, Cucsa.112320, Cucsa.112410, Cucsa.112480, Cucsa.112540, Cucsa.112590, Cucsa.112920, Cucsa.113080, Cucsa.113180, Cucsa.113450, Cucsa.113470, Cucsa.113480, Cucsa.113520, Cucsa.113540, Cucsa.114160, Cucsa.114190, Cucsa.114270,
Cucsa.114320, Cucsa.114350, Cucsa.114370, Cucsa.114420, Cucsa.114620, Cucsa.114650, Cucsa.114660, Cucsa.114770, Cucsa.114790, Cucsa.114810, Cucsa.114820, Cucsa.114900, Cucsa.114920, Cucsa.114930, Cucsa.115190, Cucsa.115480, Cucsa.115520, Cucsa.115580, Cucsa.115600, Cucsa.115610, Cucsa.115630, Cucsa.115640, Cucsa.115650, Cucsa.115670, Cucsa.116100,
Cucsa.116110, Cucsa.116130, Cucsa.116190, Cucsa.116210, Cucsa.116220, Cucsa.116230, Cucsa.116240, Cucsa.116280, Cucsa.116310, Cucsa.116350, Cucsa.116360, Cucsa.116480, Cucsa.116520, Cucsa.116550, Cucsa.116630, Cucsa.116640, Cucsa.116680, Cucsa.116700, Cucsa.116760, Cucsa.116940, Cucsa.116960, Cucsa.116980, Cucsa.116990, Cucsa.117100, Cucsa.117140,
Cucsa.117150, Cucsa.117200, Cucsa.117230, Cucsa.117240, Cucsa.117280, Cucsa.117310, Cucsa.117320, Cucsa.117330, Cucsa.117340, Cucsa.117760, Cucsa.117770, Cucsa.117820, Cucsa.117900, Cucsa.117910, Cucsa.117930, Cucsa.118220, Cucsa.118230, Cucsa.118250, Cucsa.118420, Cucsa.118510, Cucsa.118560, Cucsa.118680, Cucsa.118720, Cucsa.118830, Cucsa.118880,
Cucsa.118890, Cucsa.118900, Cucsa.118950, Cucsa.118990, Cucsa.119020, Cucsa.119040, Cucsa.119100, Cucsa.119120, Cucsa.119170, Cucsa.119200, Cucsa.119220, Cucsa.119270, Cucsa.119420, Cucsa.119430, Cucsa.119680, Cucsa.119700, Cucsa.119810, Cucsa.119880, Cucsa.119940, Cucsa.119980, Cucsa.120010, Cucsa.120190, Cucsa.120360, Cucsa.120460, Cucsa.120560,
Cucsa.120670, Cucsa.120830, Cucsa.120840, Cucsa.120930, Cucsa.120960, Cucsa.120970, Cucsa.121000, Cucsa.121070, Cucsa.121080, Cucsa.121180, Cucsa.121410, Cucsa.121420, Cucsa.121510, Cucsa.121520, Cucsa.121580, Cucsa.121610, Cucsa.121740, Cucsa.121750, Cucsa.121760, Cucsa.121820, Cucsa.121940, Cucsa.122010, Cucsa.122080, Cucsa.122100, Cucsa.122150,
Cucsa.122230, Cucsa.122410, Cucsa.122450, Cucsa.122710, Cucsa.122790, Cucsa.122850, Cucsa.122890, Cucsa.122930, Cucsa.123060, Cucsa.123070, Cucsa.123190, Cucsa.123200, Cucsa.123270, Cucsa.123350, Cucsa.123410, Cucsa.123510, Cucsa.123520, Cucsa.123680, Cucsa.123710, Cucsa.123950, Cucsa.123970, Cucsa.124020, Cucsa.124050, Cucsa.124100, Cucsa.124120,
Cucsa.124220, Cucsa.124290, Cucsa.124340, Cucsa.124370, Cucsa.124690, Cucsa.124740, Cucsa.124770, Cucsa.124780, Cucsa.124800, Cucsa.124840, Cucsa.124890, Cucsa.124960, Cucsa.125000, Cucsa.125030, Cucsa.125040, Cucsa.125060, Cucsa.125280, Cucsa.125420, Cucsa.125480, Cucsa.125500, Cucsa.126010, Cucsa.126130, Cucsa.126140, Cucsa.126250, Cucsa.126260,
Cucsa.126270, Cucsa.126300, Cucsa.126370, Cucsa.126480, Cucsa.126660, Cucsa.126670, Cucsa.126700, Cucsa.126830, Cucsa.126850, Cucsa.126860, Cucsa.126880, Cucsa.126910, Cucsa.127020, Cucsa.127040, Cucsa.127070, Cucsa.127090, Cucsa.127350, Cucsa.127360, Cucsa.127380, Cucsa.127400, Cucsa.127440, Cucsa.127530, Cucsa.127550, Cucsa.127580, Cucsa.127860,
Cucsa.127880, Cucsa.127920, Cucsa.127950, Cucsa.128070, Cucsa.128220, Cucsa.128230, Cucsa.128270, Cucsa.128380, Cucsa.128390, Cucsa.128430, Cucsa.128540, Cucsa.128590, Cucsa.128830, Cucsa.128990, Cucsa.129000, Cucsa.129060, Cucsa.129290, Cucsa.129350, Cucsa.129400, Cucsa.129420, Cucsa.129450, Cucsa.129540, Cucsa.129570, Cucsa.129630, Cucsa.129670,
Cucsa.129690, Cucsa.129700, Cucsa.129720, Cucsa.129730, Cucsa.129770, Cucsa.130000, Cucsa.130030, Cucsa.130220, Cucsa.130230, Cucsa.130250, Cucsa.130260, Cucsa.130280, Cucsa.130310, Cucsa.130370, Cucsa.130450, Cucsa.130480, Cucsa.130520, Cucsa.130550, Cucsa.130560, Cucsa.130630, Cucsa.130650, Cucsa.130730, Cucsa.130740, Cucsa.130760, Cucsa.130790,
Cucsa.130830, Cucsa.131240, Cucsa.131870, Cucsa.131890, Cucsa.132020, Cucsa.132100, Cucsa.132270, Cucsa.132280, Cucsa.132380, Cucsa.132410, Cucsa.132470, Cucsa.132480, Cucsa.132680, Cucsa.132690, Cucsa.132730, Cucsa.132830, Cucsa.132880, Cucsa.132890, Cucsa.133060, Cucsa.133090, Cucsa.133120, Cucsa.133130, Cucsa.133150, Cucsa.133230, Cucsa.133340,
Cucsa.133360, Cucsa.133430, Cucsa.133470, Cucsa.133480, Cucsa.133600, Cucsa.133630, Cucsa.134290, Cucsa.134300, Cucsa.134490, Cucsa.134540, Cucsa.134580, Cucsa.134600, Cucsa.134680, Cucsa.134690, Cucsa.134730, Cucsa.134810, Cucsa.135100, Cucsa.135200, Cucsa.135340, Cucsa.135390, Cucsa.135520, Cucsa.135640, Cucsa.135650, Cucsa.135690, Cucsa.135710,
Cucsa.135770, Cucsa.135800, Cucsa.136110, Cucsa.136160, Cucsa.136170, Cucsa.136200, Cucsa.136220, Cucsa.136330, Cucsa.136350, Cucsa.136430, Cucsa.136480, Cucsa.136500, Cucsa.136570, Cucsa.136640, Cucsa.136700, Cucsa.136770, Cucsa.136790, Cucsa.136800, Cucsa.136810, Cucsa.136820, Cucsa.137040, Cucsa.137400, Cucsa.137440, Cucsa.137490, Cucsa.137540,
Cucsa.137700, Cucsa.137710, Cucsa.137730, Cucsa.138450, Cucsa.138460, Cucsa.138670, Cucsa.138740, Cucsa.138750, Cucsa.138820, Cucsa.138830, Cucsa.138850, Cucsa.139040, Cucsa.139050, Cucsa.139080, Cucsa.139090, Cucsa.139130, Cucsa.139150, Cucsa.139170, Cucsa.139220, Cucsa.139240, Cucsa.139260, Cucsa.139280, Cucsa.139310, Cucsa.139350, Cucsa.139400,
Cucsa.139450, Cucsa.139490, Cucsa.139500, Cucsa.139600, Cucsa.139730, Cucsa.140240, Cucsa.140340, Cucsa.140600, Cucsa.140650, Cucsa.140670, Cucsa.140690, Cucsa.140720, Cucsa.140740, Cucsa.141650, Cucsa.141660, Cucsa.141700, Cucsa.141710, Cucsa.141780, Cucsa.141830, Cucsa.141840, Cucsa.141980, Cucsa.142030, Cucsa.142040, Cucsa.142170, Cucsa.142200,
Cucsa.142330, Cucsa.142390, Cucsa.142400, Cucsa.142430, Cucsa.142490, Cucsa.142600, Cucsa.142680, Cucsa.142720, Cucsa.142730, Cucsa.142740, Cucsa.142750, Cucsa.142760, Cucsa.142880, Cucsa.142900, Cucsa.142980, Cucsa.143050, Cucsa.143160, Cucsa.143210, Cucsa.143270, Cucsa.143320, Cucsa.143480, Cucsa.143820, Cucsa.143890, Cucsa.143940, Cucsa.144000,
Cucsa.144050, Cucsa.144110, Cucsa.144160, Cucsa.144190, Cucsa.144270, Cucsa.144290, Cucsa.144330, Cucsa.144360, Cucsa.144380, Cucsa.144410, Cucsa.144430, Cucsa.145050, Cucsa.145080, Cucsa.145100, Cucsa.145320, Cucsa.146550, Cucsa.146610, Cucsa.146620, Cucsa.146640, Cucsa.146870, Cucsa.146960, Cucsa.146980, Cucsa.147000, Cucsa.147040, Cucsa.147050,
Cucsa.147090, Cucsa.147340, Cucsa.147580, Cucsa.147600, Cucsa.147670, Cucsa.147720, Cucsa.147730, Cucsa.147760, Cucsa.147780, Cucsa.147790, Cucsa.147850, Cucsa.147860, Cucsa.147920, Cucsa.147980, Cucsa.148010, Cucsa.148020, Cucsa.148110, Cucsa.148120, Cucsa.148160, Cucsa.148180, Cucsa.148210, Cucsa.148240, Cucsa.148280, Cucsa.148320, Cucsa.148330,
Cucsa.148350, Cucsa.148390, Cucsa.148510, Cucsa.148580, Cucsa.148610, Cucsa.148630, Cucsa.148640, Cucsa.148690, Cucsa.148720, Cucsa.148760, Cucsa.148810, Cucsa.148860, Cucsa.149170, Cucsa.149200, Cucsa.149350, Cucsa.149450, Cucsa.149460, Cucsa.149480, Cucsa.149490, Cucsa.149570, Cucsa.149580, Cucsa.149600, Cucsa.149660, Cucsa.149700, Cucsa.149800,
Cucsa.149820, Cucsa.149870, Cucsa.149900, Cucsa.149940, Cucsa.149980, Cucsa.150010, Cucsa.150080, Cucsa.150220, Cucsa.151220, Cucsa.151230, Cucsa.151320, Cucsa.151330, Cucsa.151350, Cucsa.151610, Cucsa.151640, Cucsa.151690, Cucsa.151770, Cucsa.151820, Cucsa.151940, Cucsa.151960, Cucsa.152070, Cucsa.152080, Cucsa.152750, Cucsa.152760, Cucsa.152780,
Cucsa.152790, Cucsa.152810, Cucsa.152830, Cucsa.152860, Cucsa.152920, Cucsa.152970, Cucsa.153010, Cucsa.153050, Cucsa.153060, Cucsa.153130, Cucsa.153300, Cucsa.153310, Cucsa.153360, Cucsa.153400, Cucsa.153870, Cucsa.154480, Cucsa.155010, Cucsa.155220, Cucsa.155260, Cucsa.155270, Cucsa.155300, Cucsa.155470, Cucsa.155480, Cucsa.155930, Cucsa.155940,
Cucsa.155950, Cucsa.155960, Cucsa.155980, Cucsa.156040, Cucsa.156130, Cucsa.156150, Cucsa.156250, Cucsa.156380, Cucsa.156390, Cucsa.156850, Cucsa.156880, Cucsa.156920, Cucsa.157150, Cucsa.157320, Cucsa.157400, Cucsa.157410, Cucsa.157430, Cucsa.157480, Cucsa.157530, Cucsa.157800, Cucsa.157810, Cucsa.157850, Cucsa.157870, Cucsa.157920, Cucsa.157930,
Cucsa.157970, Cucsa.157990, Cucsa.158010, Cucsa.158050, Cucsa.158140, Cucsa.158260, Cucsa.158290, Cucsa.158330, Cucsa.158420, Cucsa.158460, Cucsa.158470, Cucsa.158520, Cucsa.158550, Cucsa.158560, Cucsa.158600, Cucsa.158650, Cucsa.158660, Cucsa.158700, Cucsa.158810, Cucsa.158870, Cucsa.158880, Cucsa.158930, Cucsa.159000, Cucsa.159140, Cucsa.159380,
Cucsa.159660, Cucsa.159680, Cucsa.159740, Cucsa.159780, Cucsa.159790, Cucsa.159800, Cucsa.159820, Cucsa.159960, Cucsa.159970, Cucsa.160010, Cucsa.160020, Cucsa.160080, Cucsa.160090, Cucsa.160140, Cucsa.160190, Cucsa.160200, Cucsa.160220, Cucsa.160310, Cucsa.160430, Cucsa.160450, Cucsa.160490, Cucsa.160500, Cucsa.160610, Cucsa.160670, Cucsa.160700,
Cucsa.160710, Cucsa.160720, Cucsa.160760, Cucsa.160780, Cucsa.160830, Cucsa.160850, Cucsa.160920, Cucsa.160930, Cucsa.160960, Cucsa.160970, Cucsa.161010, Cucsa.161160, Cucsa.161200, Cucsa.161280, Cucsa.161340, Cucsa.161360, Cucsa.161450, Cucsa.161490, Cucsa.161510, Cucsa.161570, Cucsa.161590, Cucsa.161600, Cucsa.161630, Cucsa.161640, Cucsa.161700,
Cucsa.161760, Cucsa.161830, Cucsa.161840, Cucsa.161890, Cucsa.162050, Cucsa.162080, Cucsa.162090, Cucsa.162100, Cucsa.162190, Cucsa.162270, Cucsa.162350, Cucsa.162440, Cucsa.162470, Cucsa.162510, Cucsa.162570, Cucsa.162590, Cucsa.162680, Cucsa.162700, Cucsa.162730, Cucsa.162760, Cucsa.162780, Cucsa.162850, Cucsa.162860, Cucsa.162990, Cucsa.163040,
Cucsa.163050, Cucsa.163070, Cucsa.163090, Cucsa.163130, Cucsa.163160, Cucsa.163180, Cucsa.163200, Cucsa.163220, Cucsa.163540, Cucsa.163580, Cucsa.163610, Cucsa.163640, Cucsa.163660, Cucsa.163680, Cucsa.163720, Cucsa.163790, Cucsa.163800, Cucsa.164210, Cucsa.164230, Cucsa.164270, Cucsa.164290, Cucsa.164360, Cucsa.164380, Cucsa.164660, Cucsa.164740,
Cucsa.164840, Cucsa.164980, Cucsa.165010, Cucsa.165050, Cucsa.165060, Cucsa.165100, Cucsa.165160, Cucsa.165190, Cucsa.165210, Cucsa.165240, Cucsa.165270, Cucsa.165380, Cucsa.165390, Cucsa.165620, Cucsa.165650, Cucsa.165700, Cucsa.165780, Cucsa.165800, Cucsa.165860, Cucsa.165870, Cucsa.166060, Cucsa.166080, Cucsa.166140, Cucsa.166150, Cucsa.166190,
Cucsa.166310, Cucsa.166330, Cucsa.166340, Cucsa.166480, Cucsa.166730, Cucsa.166780, Cucsa.166900, Cucsa.166960, Cucsa.166970, Cucsa.166980, Cucsa.167000, Cucsa.167010, Cucsa.167030, Cucsa.167050, Cucsa.167090, Cucsa.167130, Cucsa.167170, Cucsa.167180, Cucsa.167340, Cucsa.167450, Cucsa.167510, Cucsa.167540, Cucsa.167590, Cucsa.167600, Cucsa.168270,
Cucsa.168290, Cucsa.169030, Cucsa.169050, Cucsa.169070, Cucsa.169080, Cucsa.169110, Cucsa.169250, Cucsa.169270, Cucsa.169610, Cucsa.169830, Cucsa.170010, Cucsa.170040, Cucsa.170050, Cucsa.170370, Cucsa.170720, Cucsa.170730, Cucsa.170840, Cucsa.171640, Cucsa.172070, Cucsa.172090, Cucsa.172130, Cucsa.172220, Cucsa.172240, Cucsa.172250, Cucsa.172340,
Cucsa.172410, Cucsa.172420, Cucsa.172680, Cucsa.172960, Cucsa.172970, Cucsa.173410, Cucsa.173580, Cucsa.174080, Cucsa.174100, Cucsa.174110, Cucsa.174120, Cucsa.174360, Cucsa.174380, Cucsa.174460, Cucsa.174470, Cucsa.174580, Cucsa.174610, Cucsa.174620, Cucsa.174720, Cucsa.174750, Cucsa.174780, Cucsa.174840, Cucsa.175250, Cucsa.175290, Cucsa.175350,
Cucsa.175370, Cucsa.175410, Cucsa.175420, Cucsa.175460, Cucsa.175500, Cucsa.175520, Cucsa.175550, Cucsa.175650, Cucsa.175690, Cucsa.175720, Cucsa.175780, Cucsa.175810, Cucsa.175870, Cucsa.175910, Cucsa.176000, Cucsa.176110, Cucsa.176170, Cucsa.176230, Cucsa.176320, Cucsa.176360, Cucsa.176380, Cucsa.176390, Cucsa.176400, Cucsa.176550, Cucsa.176580,
Cucsa.176680, Cucsa.176750, Cucsa.176810, Cucsa.176820, Cucsa.176850, Cucsa.176870, Cucsa.176900, Cucsa.176990, Cucsa.177010, Cucsa.177040, Cucsa.177060, Cucsa.177100, Cucsa.177170, Cucsa.177190, Cucsa.177200, Cucsa.177250, Cucsa.177410, Cucsa.177490, Cucsa.177510, Cucsa.177520, Cucsa.177560, Cucsa.177690, Cucsa.178130, Cucsa.178140, Cucsa.178180,
Cucsa.178210, Cucsa.178240, Cucsa.178300, Cucsa.178330, Cucsa.178410, Cucsa.178520, Cucsa.178610, Cucsa.178650, Cucsa.178660, Cucsa.178750, Cucsa.178810, Cucsa.178840, Cucsa.178970, Cucsa.179010, Cucsa.179740, Cucsa.179780, Cucsa.179790, Cucsa.179990, Cucsa.180060, Cucsa.180070, Cucsa.180110, Cucsa.180120, Cucsa.180130, Cucsa.180150, Cucsa.180190,
Cucsa.180200, Cucsa.180410, Cucsa.180540, Cucsa.180550, Cucsa.180580, Cucsa.180970, Cucsa.181060, Cucsa.181150, Cucsa.181190, Cucsa.181440, Cucsa.181720, Cucsa.181730, Cucsa.181760, Cucsa.181790, Cucsa.181870, Cucsa.181910, Cucsa.181920, Cucsa.181940, Cucsa.181970, Cucsa.181980, Cucsa.182060, Cucsa.182100, Cucsa.182130, Cucsa.182150, Cucsa.183440
